Organism: Thalassotalea piscium. Proteins placed by automatic annotation (unreviewed entries).

Sub-pathway: L-serine from 3-phospho-D-glycerate
Step 1 of 3: phosphoglycerate dehydrogenase (EC 1.1.1.95); 2-oxoglutarate reductase (EC 1.1.1.399). Genes: HNQ55_000298 (A0A7X0NE83)
  (2R)-3-phosphoglycerate + NAD(+) = 3-phosphooxypyruvate + NADH + H(+) [RHEA:12641]
  (R)-2-hydroxyglutarate + NAD(+) = 2-oxoglutarate + NADH + H(+) [RHEA:49612]
Step 2 of 3: phosphoserine transaminase (EC 2.6.1.52). Genes: serC (HNQ55_000619, A0A7X0NET9)
  O-phospho-L-serine + 2-oxoglutarate = 3-phosphooxypyruvate + L-glutamate [RHEA:14329]
  4-(phosphooxy)-L-threonine + 2-oxoglutarate = (R)-3-hydroxy-2-oxo-4-phosphooxybutanoate + L-glutamate [RHEA:16573]
Step 3 of 3: phosphoserine phosphatase (EC 3.1.3.3). Genes: HNQ55_003376 (A0A7X0TV36)
  O-phospho-D-serine + H2O = D-serine + phosphate [RHEA:24873]
  O-phospho-L-serine + H2O = L-serine + phosphate [RHEA:21208]

Pathway: L-serine biosynthesis (amino-acid biosynthesis) in Thalassotalea piscium.
